N(7)-methylguanine-tRNA biosynthesis in Isosphaera pallida ATCC 43644

Class: tRNA modification. Proteins placed by automatic annotation (unreviewed entries).

Member: tRNA (guanine(46)-N(7))-methyltransferase (EC 2.1.1.33). Genes: trmB (Isop_0859, E8R2G4)
  guanosine(46) in tRNA + S-adenosyl-L-methionine = N(7)-methylguanosine(46) in tRNA + S-adenosyl-L-homocysteine [RHEA:42708]
